Amino acid metabolism > biosynthesis > glutamate family > glutamate-derived amino acids
Glycine max, MapMan bin assignment (PLAZA 5.0)

Identifier: 4.1.1.1
Parent bin: Amino acid metabolism > biosynthesis > glutamate family
Child terms with annotated genes: Amino acid metabolism > biosynthesis > glutamate family > glutamate-derived amino acids > ornithine (13); Amino acid metabolism > biosynthesis > glutamate family > glutamate-derived amino acids > arginine (14); Amino acid metabolism > biosynthesis > glutamate family > glutamate-derived amino acids > gamma-aminobutyrate (GABA) (10); Amino acid metabolism > biosynthesis > glutamate family > glutamate-derived amino acids > proline (11)

Amino acid metabolism > biosynthesis > glutamate family > glutamate-derived amino acids > ornithine (13):
Glyma.01G198600, Glyma.11G047200, LOC100777694, LOC100780093, LOC100788347, LOC100797501, LOC100798293, LOC100800925, LOC100801527, LOC100809547, LOC100809669, LOC100814183, LOC100814676

Amino acid metabolism > biosynthesis > glutamate family > glutamate-derived amino acids > arginine (14):
- LOC100797468 (argininosuccinate synthase, chloroplastic)
- LOC100795886 (argininosuccinate synthase, chloroplastic-like)
- LOC100775828 (ornithine carbamoyltransferase, chloroplastic)
- LOC100819867 (carbamoyl-phosphate synthase large chain, chloroplastic)
- LOC100796544 (argininosuccinate lyase, chloroplastic)
- LOC100797877 (carbamoyl-phosphate synthase large chain, chloroplastic)
- LOC100816038 (argininosuccinate synthase, chloroplastic)
- LOC100780483 (argininosuccinate lyase, chloroplastic)
- LOC100806168 (carbamoyl-phosphate synthase small chain, chloroplastic)
- LOC100796780 (ornithine carbamoyltransferase, chloroplastic)
- Glyma.08G043400
- LOC100788470 (carbamoyl-phosphate synthase small chain-like)
- LOC100776931 (carbamoyl-phosphate synthase small chain, chloroplastic)
- LOC100499845 (argininosuccinate synthase, chloroplastic)

Amino acid metabolism > biosynthesis > glutamate family > glutamate-derived amino acids > gamma-aminobutyrate (GABA) (10):
Glyma.08G091301, LOC100781791, LOC100782330, LOC100783047, LOC100787167, LOC100791696, LOC100796475, LOC100796533, LOC100812201, LOC547724

Amino acid metabolism > biosynthesis > glutamate family > glutamate-derived amino acids > proline (11):
- ALDH18B2 (delta-1-pyrroline-5-carboxylate synthase)
- ALDH18B4 (delta-1-pyrroline-5-carboxylate synthase)
- LOC100800143 (delta-1-pyrroline-5-carboxylate synthase)
- LOC100801609 (ornithine aminotransferase, mitochondrial)
- P5CR (pyrroline-5-carboxylate reductase)
- ALDH18B1 (delta-1-pyrroline-5-carboxylate synthase)
- LOC100791063 (delta-1-pyrroline-5-carboxylate synthase)
- P5CS (delta-pyrroline-5-carboxylate synthetase)
- LOC100784362 (pyrroline-5-carboxylate reductase)
- LOC732572 (ornithine aminotransferase)
- ALDH18B3 (delta-1-pyrroline-5-carboxylate synthase)
